# Pseudomonas aeruginosa AR_0443

Carbohydrate-active enzymes of this genome, by CAZy family (locus or protein name [GenBank protein]).
Taxonomy ID: 287
Lineage: cellular organisms; Bacteria; Pseudomonadati; Pseudomonadota; Gammaproteobacteria; Pseudomonadales; Pseudomonadaceae; Pseudomonas; group; Pseudomonas aeruginosa
Glycoside Hydrolases (GH) in 33 proteins; GlycosylTransferases (GT) in 49 proteins; Polysaccharide Lyases (PL) in 3 proteins; Carbohydrate Esterases (CE) in 4 proteins; Auxiliary Activitys (AA) in 1 proteins; Carbohydrate-Binding Modules (CBM) in 12 proteins

GH1
  CSC30_2652 [AWF57343.1]
GH3
  CSC30_5587 [AWF58960.1]
  CSC30_0643 [AWF58973.1]
GH13
  CSC30_0175 [AWF60755.1]
  CSC30_0163 (TreY) [AWF57768.1]
  CSC30_0135 (fragment) [AWF59500.1]
  CSC30_0174 (TreS) [AWF57214.1]
GH17+GT2
  CSC30_1292 [AWF59152.1]
GH18+CBM12
  CSC30_6435 (Chic1) [AWF59369.1]
GH19
  CSC30_4224 [AWF58247.1]
GH23
  CSC30_4796 [AWF60793.1]
  CSC30_5735 [AWF59060.1]
  CSC30_5571 [AWF61008.1]
GH23+CBM50+CBM50+CBM50
  CSC30_0541 (SafA) [AWF62666.1]
GH37
  CSC30_6313 [AWF57615.1]
GH39
  CSC30_6500 [AWF58789.1]
GH50
  CSC30_1425 [AWF62617.1]
GH73
  CSC30_1384 (FlgJ) [AWF61619.1]
GH77
  CSC30_0162 (MalQ) [AWF58148.1]
GH102
  CSC30_1232 [AWF61387.1]
GH103
  CSC30_4540 [AWF60336.1]
  CSC30_2020 [AWF62054.1]
  CSC30_4548 [AWF59759.1]
  CSC30_1284 [AWF59527.1]
GH166+CE21
  CSC30_5524 [AWF58274.1]
GH186
  CSC30_2813 [AWF62490.1]
GHnc
  CSC30_2190 [AWF58627.1]
  CSC30_4541 [AWF61685.1]
  CSC30_6508 [AWF58433.1]
  CSC30_5632 [AWF58510.1]
GT1
  CSC30_5080 [AWF62140.1]
GT2
  CSC30_3084 [AWF58089.1]
  CSC30_1461 [AWF60253.1]
  CSC30_5033 [AWF61084.1]
  CSC30_1802 [AWF57796.1]
  CSC30_1050 [AWF57350.1]
  CSC30_5020 [AWF60703.1]
  CSC30_2812 [AWF62713.1]
  CSC30_2534 [AWF62291.1]
  CSC30_1327 [AWF62473.1]
  CSC30_5430 (fragment) [AWF57264.1]
  CSC30_6504 [AWF62674.1]
  CSC30_2731 [AWF62622.1]
GT2+GT2
  CSC30_1373 (fragment) [AWF59382.1]
GT4
  CSC30_6501 [AWF60020.1]
  CSC30_5529 [AWF59813.1]
  CSC30_5437 (fragment) [AWF62961.1]
  CSC30_1057 [AWF56969.1]
  CSC30_3286 [AWF59701.1]
  CSC30_3295 [AWF61004.1]
  CSC30_1658 [AWF57265.1]
  CSC30_6499 [AWF61617.1]
  CSC30_3294 [AWF57242.1]
  CSC30_1051 [AWF59927.1]
  CSC30_3086 (fragment) [AWF60989.1]
  CSC30_3287 [AWF57676.1]
  CSC30_6498 [AWF61595.1]
  CSC30_2735 [AWF59493.1]
  CSC30_5366 [AWF57045.1]
  CSC30_1882 [AWF60239.1]
  CSC30_2741 [AWF61668.1]
  CSC30_3285 [AWF57787.1]
  CSC30_1049 [AWF56714.1]
GT5
  CSC30_0160 (GlgA) [AWF60887.1]
GT9
  CSC30_2743 (RfaF) (fragment) [AWF58067.1]
  CSC30_2742 (RfaC) [AWF58504.1]
GT19
  CSC30_4922 (LpxB) [AWF61594.1]
GT28
  CSC30_1988 (MurG) [AWF62315.1]
GT30
  CSC30_2719 [AWF60047.1]
GT35
  CSC30_0184 (GlgP) [AWF61156.1]
GT51
  CSC30_2779 [AWF63012.1]
  CSC30_3954 (MtgA) [AWF59327.1]
  CSC30_2405 (MrcB) [AWF61804.1]
GT83
  CSC30_5017 [AWF62369.1]
GT104
  CSC30_5749 [AWF56881.1]
GT119
  CSC30_1989 (FtsW) [AWF59991.1]
  CSC30_4539 (MrdB) [AWF62341.1]
GT121
  CSC30_2730 [AWF56783.1]
PL5
  CSC30_5027 (AlgL) [AWF60009.1]
PL7
  CSC30_0580 [AWF56882.1]
  CSC30_1288 [AWF61111.1]
CE4
  CSC30_0915 [AWF59262.1]
CE9
  CSC30_4803 (NagA) [AWF57820.1]
CE11
  CSC30_1982 (LpxC) [AWF59492.1]
AA10+CBM73
  CSC30_1647 [AWF58179.1]
CBM48+GH13
  CSC30_0165 (GlgX) [AWF59602.1]
  CSC30_0161 (TreZ) [AWF61954.1]
  CSC30_0173 (GlgB) [AWF58625.1]
CBM50
  CSC30_2645 [AWF61094.1]
  CSC30_2672 [AWF61879.1]
  CSC30_2939 [AWF56772.1]
  CSC30_3455 [AWF57566.1]
CBMnc+CBM22
  CSC30_5849 [AWF59984.1]